EIF5A hypusination in Rhodinocichla rosea

Class: Protein modification. Proteins placed by automatic annotation (unreviewed entries).

Member: deoxyhypusine monooxygenase (EC 1.14.99.29). Genes: Dohh (RHOROS_R09563, A0A7K8S1A0)
  [eIF5A protein]-deoxyhypusine + AH2 + O2 = [eIF5A protein]-hypusine + A + H2O [RHEA:14101]
